Type IVB secretion/DNA transfer system in Caproicibacterium amylolyticum LBM18003

Genome GCF_014467055.1 (Clostridia); 1 of 7 orthologous groups present.

- DotG, Type IVB secretion/DNA transfer system protein DotG/IcmE, contains pentapeptide repeats (COG1357): H6X83_RS00690 (WP_212507285.1, 217 aa)
Not found in this genome: DotC (COG6034), DotD (COG6035), DotE (COG6036), DotF (COG6037), DotH (COG6038), DotN (COG6039)
